(R)-pantothenate biosynthesis in Nocardioides panzhihuensis

Class: Cofactor biosynthesis. Proteins placed by automatic annotation (unreviewed entries).

Sub-pathway: (R)-pantoate from 3-methyl-2-oxobutanoate
Step 1 of 2: 3-methyl-2-oxobutanoate hydroxymethyltransferase (EC 2.1.2.11). Genes: panB (BJ988_002842, A0A7Z0DM64)
  (6R)-5,10-methylene-5,6,7,8-tetrahydrofolate + 3-methyl-2-oxobutanoate + H2O = 2-dehydropantoate + (6S)-5,6,7,8-tetrahydrofolate [RHEA:11824]
Step 2 of 2: 2-dehydropantoate 2-reductase (EC 1.1.1.169). Genes: BJ988_003996 (A0A7Z0DPY0)
  (R)-pantoate + NADP(+) = 2-dehydropantoate + NADPH + H(+) [RHEA:16233]

Sub-pathway: beta-alanine from L-aspartate
Step 1 of 1: aspartate 1-decarboxylase (EC 4.1.1.11). Genes: panD (BJ988_004564, A0A7Z0DQF8)
  L-aspartate + H(+) = beta-alanine + CO2 [RHEA:19497]

Sub-pathway: (R)-pantothenate from (R)-pantoate and beta-alanine
Step 1 of 1: pantoate--beta-alanine ligase (AMP-forming) (EC 6.3.2.1). Genes: panC (BJ988_004565, A0A7Z0DR84)
  (R)-pantoate + beta-alanine + ATP = (R)-pantothenate + AMP + diphosphate + H(+) [RHEA:10912]
